Pathway: Efferocytosis - Pogonomyrmex barbatus (red harvester ant)
KEGG pathway pbar04148
Organism: Pogonomyrmex barbatus (red harvester ant) (Eukaryotes > Animals > Insects > Hymenoptera)
Projected from a reference pathway through KEGG orthologs, so not all of it need apply to this organism.
Class: Cellular Processes > Transport and catabolism

## Interactions and regulation (reference wiring, genes placed by orthology)
  Key: -> activation, -| inhibition, => induced expression, =| repressed expression, --- binding, -+- dissociation, ..> indirect effect, -/- lost interaction, ... state change.
  105423632 [ANO4] ... Phosphatidylserine
  105431394 [XKR4_6_7] ... Phosphatidylserine
  105422832 [DRS2]/105429820 [ATP11] --- CDC50
  105422832 [DRS2]/105429820 [ATP11] ... Phosphatidylserine
  Prostaglandin E2 -> 105425757 [PTGER4]
  105425757 [PTGER4] -> CrebB (indirect effect)
  drpr --- 105428106 [GULP1]
  105428106 [GULP1] -> Mtl/Rac1/105424183 [RAC1]
  hop phosphorylates rl
  Dsor1 phosphorylates rl
  rl => SERCA (indirect effect)
  SERCA -| CaMKII (indirect effect)
  CaMKII phosphorylates 105432414 [P38]
  105432414 [P38] phosphorylates 105425719 [MAPKAPK2]
  Crk -> mbc (binding/association)
  mbc -> Mtl/Rac1/105424183 [RAC1]
  Ced-12 --- mbc
  Rab5 --- Vps8 group (Vps8, Vps11, Vps16A, dor, car)
  Mkp3 -| rl
  NAD+ -> Sirt1
  Sirt1 -> exd
  Vps11 group (Vps11, Vps16A, dor, car, Vps39, lt) --- Rab7

## Genes
  105423294: caspase-1-like isoform X1 [K04397; EC 3.4.22.60]
  105431912: LOW QUALITY PROTEIN: caspase-1-like [K04397; EC 3.4.22.60]
  Sk2 (105422757): sphingosine kinase 2 [K04718; EC 2.7.1.91]
  iPLA2-VIA (105428233): 85/88 kDa calcium-independent phospholipase A2 [K16343; EC 3.1.1.4]
  Tace (105427116): ADAM 17-like protease [K06059; EC 3.4.24.86]
  kuz (105429073): disintegrin and metalloproteinase domain-containing protein 10 isoform X1 [K06704; EC 3.4.24.81]
  105430103: disintegrin and metalloproteinase domain-containing protein 10 isoform X1 [K06704; EC 3.4.24.81]
  sima (105431526): uncharacterized protein LOC105431526 isoform X1 [K08268]
  tgo (105430879): aryl hydrocarbon receptor nuclear translocator homolog isoform X1 [K09097]
  hop (105432888): tyrosine-protein kinase hopscotch [K04447; EC 2.7.10.2]
  rl (105424175): mitogen-activated protein kinase 1 [K04371; EC 2.7.11.24]
  Dsor1 (105423551): LOW QUALITY PROTEIN: dual specificity mitogen-activated protein kinase kinase dSOR1 [K04368; EC 2.7.12.2]
  105425757: prostaglandin E2 receptor EP3 subtype isoform X1 [K04261]
  CrebB (105424320): cyclic AMP-responsive element-binding protein 1 isoform X1 [K05870]
  SERCA (105423295): LOW QUALITY PROTEIN: calcium-transporting ATPase sarcoplasmic/endoplasmic reticulum type [K05853; EC 7.2.2.10]
  CaMKII (105433286): calcium/calmodulin-dependent protein kinase type II alpha chain isoform X1 [K04515; EC 2.7.11.17]
  105432414: mitogen-activated protein kinase 14B-like isoform X1 [K04441; EC 2.7.11.24]
  105425719: MAP kinase-activated protein kinase 2 isoform X1 [K04443; EC 2.7.11.1]
  Mkp3 (105429215): dual specificity protein phosphatase Mpk3 [K04459; EC 3.1.3.16, 3.1.3.48]
  105423632: anoctamin-4 [K19499]
  105431394: XK-related protein 6 isoform X1 [K26811]
  105422832: probable phospholipid-transporting ATPase IA isoform X1 [K14802; EC 7.6.2.1]
  105429820: probable phospholipid-transporting ATPase IF [K26934; EC 7.6.2.1]
  CDC50 (105430193): cell cycle control protein 50A isoform X1 [K26935]
  Fak (105433628): uncharacterized protein LOC105433628 [K05725; EC 2.7.10.2]
  Crk (105426254): adapter molecule Crk isoform X1 [K04438]
  Ced-12 (105431595): engulfment and cell motility protein 1 [K12366]
  mbc (105422161): dedicator of cytokinesis protein 1 isoform X1 [K13708]
  Mtl (105422374): ras-related C3 botulinum toxin substrate 1 [K04392]
  105424183: ras-like GTP-binding protein RhoL [K04392]
  Rac1 (105431904): ras-related protein Rac1 [K04392]
  Calr (105424856): calreticulin [K08057]
  drpr (105428883): multiple epidermal growth factor-like domains protein 10 isoform X1 [K24068]
  105428106: PTB domain-containing engulfment adapter protein 1-like [K23285]
  Rab5 (105425027): ras-related protein Rab-5C [K07888, K07889]
  Vps8 (105426378): vacuolar protein sorting-associated protein 8 homolog [K20178]
  Vps11 (105427204): vacuolar protein sorting-associated protein 11 homolog [K20179]
  Vps16A (105431578): vacuolar protein sorting-associated protein 16 homolog [K20180]
  dor (105426658): vacuolar protein sorting-associated protein 18 homolog [K20181]
  car (105422975): LOW QUALITY PROTEIN: vacuolar protein sorting-associated protein 33A [K20182]
  Rab14 (105433507): ras-related protein Rab-14 [K07881]
  Vps39 (105424034): LOW QUALITY PROTEIN: vam6/Vps39-like protein [K20183]
  lt (105425452): vacuolar protein sorting-associated protein 41 homolog isoform X1 [K20184]
  Rab7 (105428746): ras-related protein Rab-7a [K07897; EC 3.6.5.2]
  arg (105425963): arginase, hepatic [K01476; EC 3.5.3.1]
  105422970: ornithine decarboxylase 1-like [K01581; EC 4.1.1.17]
  105423281: LOW QUALITY PROTEIN: ornithine decarboxylase 1-like [K01581; EC 4.1.1.17]
  105432632: ornithine decarboxylase 2-like [K01581; EC 4.1.1.17]
  105433555: ornithine decarboxylase 2-like [K01581; EC 4.1.1.17]
  whd (105423671): LOW QUALITY PROTEIN: carnitine O-palmitoyltransferase 1, muscle isoform [K08765; EC 2.3.1.21]
  105431280: cytochrome b-c1 complex subunit Rieske, mitochondrial-like [K00411; EC 7.1.1.8]
  RFeSP (105432541): cytochrome b-c1 complex subunit Rieske, mitochondrial isoform X1 [K00411; EC 7.1.1.8]
  Sirt1 (105431398): NAD-dependent protein deacetylase sirtuin-1 isoform X1 [K11411; EC 2.3.1.286]
  exd (105429808): homeobox protein extradenticle isoform X1 [K09355]
  105421966: uncharacterized protein LOC105421966 [K01052; EC 3.1.1.13]
  105422616: lipase 3-like [K01052; EC 3.1.1.13]
  105427020: lipase 3-like [K01052; EC 3.1.1.13]
  105427021: lipase 3-like [K01052; EC 3.1.1.13]
  105427023: lipase 3-like [K01052; EC 3.1.1.13]
  105427784: lipase 3-like isoform X1 [K01052; EC 3.1.1.13]
  105434334: lipase 3-like isoform X1 [K01052; EC 3.1.1.13]
  105423879: group XV phospholipase A2-like isoform X1 [K06129; EC 3.1.1.5]
  Glut1 (105425888): glucose transporter type 1 isoform X1 [K07299]
  105433830: solute carrier family 2, facilitated glucose transporter member 1-like isoform X1 [K07299]
  105429975: tyrosine-protein phosphatase corkscrew isoform X1 [K07293; EC 3.1.3.48]
